Organism: Haloplanus salinarum. Proteins placed by automatic annotation (unreviewed entries).

Sub-pathway: chorismate from D-erythrose 4-phosphate and phosphoenolpyruvate
Step 3 of 7: 3-dehydroquinate dehydratase (EC 4.2.1.10). Genes: aroD (EI982_07895, A0A6B9FFR6)
  3-dehydroquinate = 3-dehydroshikimate + H2O [RHEA:21096]
Step 4 of 7: shikimate dehydrogenase (NADP(+)) (EC 1.1.1.25). Genes: aroE (EI982_07635, A0A6B9FFP1)
  shikimate + NADP(+) = 3-dehydroshikimate + NADPH + H(+) [RHEA:17737]
Step 5 of 7: shikimate kinase (EC 2.7.1.71). Genes: aroK (EI982_07320, A0A6B9F5E6)
  shikimate + ATP = 3-phosphoshikimate + ADP + H(+) [RHEA:13121]
Step 6 of 7: 3-phosphoshikimate 1-carboxyvinyltransferase (EC 2.5.1.19). Genes: aroA (EI982_07100, A0A6B9F8G4)
  3-phosphoshikimate + phosphoenolpyruvate = 5-O-(1-carboxyvinyl)-3-phosphoshikimate + phosphate [RHEA:21256]
Step 7 of 7: chorismate synthase (EC 4.2.3.5). Genes: aroC (EI982_07095, A0A6B9FDJ4)
  5-O-(1-carboxyvinyl)-3-phosphoshikimate = chorismate + phosphate [RHEA:21020]

Pathway: chorismate biosynthesis (metabolic intermediate biosynthesis) in Haloplanus salinarum.
